Organism: Bos taurus

Inferred computationally, by protein orthology, from the curated human pathway; names of forms and residue numbers follow that pathway's proteins.

Steps in order:

1. Binding of SLBP to Replication-Dependent Histone Pre-mRNA
Reaction: SLBP + Capped Intronless Histone pre-mRNA:CBC complex → Capped Intronless Histone pre-mRNA:CBP80:CBP20:SLBP
Takes place in: nucleoplasm
Where:
  Capped Intronless Histone pre-mRNA:CBC complex = complex of Intronless Histone pre-mRNA, Cap Binding Complex (CBC)
  Cap Binding Complex (CBC) = complex of NCBP1, NCBP2
  Capped Intronless Histone pre-mRNA:CBP80:CBP20:SLBP = complex of SLBP, Capped Intronless Histone pre-mRNA:CBC complex
References, PMID: 9049306, 8957003, 10207079
Follows, from another pathway: Recognition and binding of the mRNA cap by the cap-binding complex
Followed by: step 2

2. Recruitment of U7 snRNP:ZFP100 complex to the SLBP Bound Pre-mRNA
Reaction: Capped Intronless Histone pre-mRNA:CBP80:CBP20:SLBP + U7 snRNP:ZNF473 → Capped Intronless Histone pre-mRNA:CBP80:CBP20:SLBP:ZFP100 Complex
Takes place in: nucleoplasm
Where:
  U7 snRNP:ZNF473 = complex of F1N038, U7 snRNP-specific Sm core complex
  U7 snRNP-specific Sm core complex = complex of SNRPD3, LSM11, Homologues of SNRPE, SNRPB, LSM10, SNRPF, SNRPG, U7 snRNA
  Homologues of SNRPE = any of LOC112442676, E1BHK8, F1N150
  Capped Intronless Histone pre-mRNA:CBP80:CBP20:SLBP:ZFP100 Complex = complex of Capped Intronless Histone pre-mRNA:CBP80:CBP20:SLBP, U7 snRNP:ZNF473
References, PMID: 3022153
Followed by: step 3

3. Cleavage of the 3'-end of Replication Dependent Histone Pre-mRNA
Reaction: Capped Intronless Histone pre-mRNA:CBP80:CBP20:SLBP:ZFP100 Complex → Mature Intronless transcript derived Histone mRNA:SLBP:CBP80:CBP20 + U7 snRNP:ZNF473
Takes place in: nucleoplasm
Where:
  Mature Intronless transcript derived Histone mRNA:SLBP:CBP80:CBP20 = complex of Mature Intronless transcript derived Histone mRNA, SLBP, NCBP1, NCBP2
References, PMID: 8479907
Leads on, in another pathway, to: Docking of Mature Replication Dependent Histone mRNA with the NPC

Participating genes (13): E1BHK8, F1N038, F1N150, LOC112442676, LSM10, LSM11, NCBP1, NCBP2, SLBP, SNRPB, SNRPD3, SNRPF, SNRPG

These steps make up the pathway: SLBP Dependent Processing of Replication-Dependent Histone Pre-mRNAs
Reactome R-BTA-77588; GO: mRNA 3'-end processing by stem-loop binding and cleavage (GO:0006398)

Parent pathway: Processing of Capped Intronless Pre-mRNA

References, PMID: 8479907, 2017161